# NF-kappa-B inhibitor alpha (Nfkbia, UniProt Q80ZX5)

Organism: Mus musculus

## Reactions it takes part in
NF-kappa-B inhibitor alpha => NF-kappa-B inhibitor alpha + Phosphate; catalysed by Inhibitor of nuclear factor kappa-B kinase subunit alpha, Inhibitor of nuclear factor kappa-B kinase subunit beta
NF-kappa-B inhibitor alpha + Nuclear factor NF-kappa-B p105 subunit + Nuclear factor NF-kappa-B p100 subunit => NF-kappa-B inhibitor alpha + Nuclear factor NF-kappa-B p105 subunit + Nuclear factor NF-kappa-B p100 subunit

## Regulation
NFKB activates (+) NF-kappa-B inhibitor alpha
NFKBIA, NFKB1, RELA complex activates (+) NF-kappa-B inhibitor alpha
Transcription factor p65 activates (+) NF-kappa-B inhibitor alpha
NF-kappa-B inhibitor alpha activates (+) NFKBIA with phosphate
[Dual specificity phosphatase 1:Inhibitor of nuclear factor kappa-B kinase subunit alpha:Elongator complex protein 1:Inhibitor of nuclear factor kappa-B kinase subunit beta:Inhibitor of nuclear factor kappa-B kinase] activates (+) [Nuclear factor NF-kappa-B p105 subunit:NF-kappa-B inhibitor alpha]
[Nuclear factor NF-kappa-B p105 subunit:NF-kappa-B inhibitor alpha] activates (+) Nuclear factor NF-kappa-B p105 subunit
[Nuclear factor NF-kappa-B p105 subunit:NF-kappa-B inhibitor alpha] activates (+) NF-kappa-B inhibitor alpha
Tumor necrosis factor alpha-induced protein 3 inhibits (-) [Nuclear factor NF-kappa-B p105 subunit:NF-kappa-B inhibitor alpha]

## Function
Inhibits the activity of dimeric NF-kappa-B/REL complexes by trapping REL dimers in the cytoplasm through masking of their nuclear localization signals. On cellular stimulation by immune and proinflammatory responses, becomes phosphorylated promoting ubiquitination and degradation, enabling the dimeric RELA to translocate to the nucleus and activate transcription.